A KEGG organism pathway
Organism: Gordonia alkanivorans (Prokaryotes > Bacteria > Actinomycetota > Gordonia)
The steps and any description are KEGG's general ones. This genome's genes are matched to them by orthology.

[Reactions]
  2-Hydroxy-2,4-pentadienoate => 4-Hydroxy-2-oxopentanoate. 2-Hydroxy-2,4-pentadienoate + H2O <=> 4-Hydroxy-2-oxopentanoate (R02601, EC 4.2.1.80). Catalysed by 2-keto-4-pentenoate hydratase: C5O27_00915, C5O27_10790.
  4-Hydroxy-2-oxopentanoate => Pyruvate + Acetaldehyde. Acetaldehyde + Pyruvate <=> 4-Hydroxy-2-oxopentanoate (R00750, EC 4.1.3.39). Catalysed by 4-hydroxy 2-oxovalerate aldolase: dmpG (C5O27_00905), dmpG (C5O27_10800).
  Acetaldehyde => Acetyl-CoA. Acetaldehyde + CoA + NAD+ <=> Acetyl-CoA + NADH + H+ (R00228, EC 1.2.1.10). Catalysed by acetaldehyde dehydrogenase: C5O27_00910, C5O27_10795.
  2-Hydroxymuconate <=> gamma-Oxalocrotonate (R03966, EC 5.3.2.6). Catalysed by 4-oxalocrotonate tautomerase: C5O27_17885.

[Compounds on the reference map, across all species]
Pyruvate; Acetyl-CoA; Acetaldehyde; Catechol; Anthranilate; Benzoate; 2-Hydroxy-2,4-pentadienoate; Salicylate; 2-Hydroxy-6-oxo-6-phenylhexa-2,4-dienoate; 4-Chlorobenzoate; 2-Hydroxymuconate; Biphenyl-2,3-diol; 4-Chlorophenylacetate; gamma-Oxalocrotonate; 2,2',3-Trihydroxybiphenyl; 4-Hydroxy-2-oxopentanoate; 1,1-Dichloro-2,2-bis(4-chlorophenyl)ethylene; DDT; 4-Chlorobiphenyl; cis-2,3-Dihydro-2,3-dihydroxy-4'-chlorobiphenyl; 2,3-Dihydroxy-4'-chlorobiphenyl; 2-Hydroxy-6-oxo-6-(4'-chlorophenyl)-hexa-2,4-dienoate; Biphenyl; cis-2,3-Dihydro-2,3-dihydroxybiphenyl; 1,1-Dichloro-2-(dihydroxy-4'-chlorophenyl)-2-(4'-chlorophenyl)ethylene; 6-Oxo-2-hydroxy-7-(4'-chlorophenyl)-3,8,8-trichloroocta-2E,4E,7E-trienoate; 2-(4'-Chlorophenyl)-3,3-dichloropropenoate; 2,3,7,8-Tetrachlorodibenzodioxin; Dibenzofuran; 2-Hydroxy-6-oxo-6-(2-hydroxyphenyl)-hexa-2,4-dienoate; Dibenzo-p-dioxin; 2,2',3-Trihydroxydiphenylether; 2-Hydroxy-6-oxo-6-(2-hydroxyphenoxy)-hexa-2,4-dienoate; Carbazole; 2'-Aminobiphenyl-2,3-diol; 2-Hydroxy-6-oxo-(2'-aminophenyl)-hexa-2,4-dienoate; 3,4,3',4'-Tetrachlorobiphenyl; 2-Hydroxy-3-chloropenta-2,4-dienoate; 3,3',4,4',5-Pentachlorobiphenyl; 1,2,3,7,8-Pentachlorodibenzodioxin; 1,2,3,4,7,8-Hexachlorodibenzodioxin; 1,2,3,6,7,8-Hexachlorodibenzodioxin; 1,2,3,7,8,9-Hexachlorodibenzodioxin; 1,2,3,4,6,7,8-Heptachlorodibenzodioxin; 2,3,7,8-Tetrachlorodibenzofuran; 1,2,3,7,8-Pentachlorodibenzofuran; 2,3,4,7,8-Pentachlorodibenzofuran; 1,2,3,4,7,8-Hexachlorodibenzofuran; 1,2,3,7,8,9-Hexachlorodibenzofuran; 1,2,3,6,7,8-Hexachlorodibenzofuran; 2,3,4,6,7,8-Hexachlorodibenzofuran; 1,2,3,4,6,7,8-Heptachlorodibenzofuran; 1,2,3,4,7,8,9-Heptachlorodibenzofuran; 1,2,3,4,6,7,8,9-Octachlorodibenzofuran; 3,4,4',5-Tetrachlorobiphenyl; 3,4,5,3',4',5'-Hexachlorobiphenyl; 2,3,4,3',4'-Pentachlorobiphenyl; 2,3,4,4',5-Pentachlorobiphenyl; 2,3',4,4',5-Pentachlorobiphenyl; 2,3',4,4',5'-Pentachlorobiphenyl; 2,3,3',4,4',5-Hexachlorobiphenyl; 2,3,3',4,4',5'-Hexachlorobiphenyl; 2,3',4,4',5,5'-Hexachlorobiphenyl; 2,3,3',4,4',5,5'-Heptachlorobiphenyl; 1,2,3,4,6,7,8,9-Octachlorodibenzo-p-dioxin; cis-3-[2,2-Dichloro-1-(4-chlorophenyl)vinyl]-6-chlorocyclohexa-3,5-diene-1,2-diol

This pathway is Dioxin degradation - Gordonia alkanivorans.
KEGG pathway gav00621
Class: Metabolism > Xenobiotics biodegradation and metabolism

Dioxins and dioxin-like compounds, including PCDDs, PCDFs and PCBs, are persistent organic pollutants (POPs) that are resistant to environmental degradation. However, POPs can be degraded by certain microorganisms with acquisition of a novel set of enzymes, such as biphenyl degradation by Paraburkholderia xenovorans LB400 involving four novel enzymes encoded in operon-like structures. DDT, another POP, and carbazol are also known to be degraded in similar pathways.

[Related pathways]
  Citrate cycle (TCA cycle); Tyrosine metabolism; Benzoate degradation; Fluorobenzoate degradation; Pyruvate metabolism; Aminobenzoate degradation
